Lysine metabolism in Halomonas halocynthiae DSM 14573
Subsystem of EMBL GEMs Halomonas halocynthiae DSM 14573, a genome-scale metabolic model of Halomonas halocynthiae DSM 14573. It holds 16 reactions and 9 genes.
The model file names no subsystems; reactions are grouped by the subsystem or pathway that their identifiers have in BiGG, VMH, KEGG or MetaCyc, so a group may be only a fragment of its pathway.

1. Lysine oxygenase (LYSMO), EC 1.13.12.2
   L-Lysine + O2 -> CO2 + H+ + H2O + 5-Aminopentanamide  (cytosol)

2. APENTAMAH, EC 3.5.1.30
   H2O + 5-Aminopentanamide -> 5-Aminopentanoate + Ammonia  (cytosol)
   Genes: WP_035573030.1

3. 5-aminopentanoate:2-oxoglutarate aminotransferase (APTNAT), EC 2.6.1.48
   2-Oxoglutarate + 5-Aminopentanoate <-> L-Glutamate + 5-Oxopentanoate  (cytosol)
   Genes: WP_027967131.1

4. 2 aminoadipate transaminase (AATA), EC 2.6.1.39
   L-Glutamate + 2 Oxoadipate <-> 2-Oxoglutarate + L 2 Aminoadipate  (cytosol)

5. D Lysine2 oxoglutarate aminotransferase (DLYSOXGAT)
   2-Oxoglutarate + D-Lysine <-> D-Glutamate + 6-Amino-2-oxohexanoate  (cytosol)

6. PPD2CSPp spontaneous cyclization reaction (AOXHEXCYCL)
   6-Amino-2-oxohexanoate <-> H2O + Delta1-Piperideine-2-carboxylate  (cytosol)

7. L PipecolateNADP 2 oxidoreductase (1PPDCRc), EC 1.5.1.21
   H+ + NADPH + Delta1-Piperideine-2-carboxylate -> NADP+ + L-Pipecolate  (cytosol)

8. L Pipecolateoxygen 1 6 oxidoreductase (LPCOXc), EC 1.5.3.7
   O2 + L-Pipecolate -> H+ + Hydrogen peroxide + 2,3,4,5-Tetrahydropyridine-2-carboxylate  (cytosol)

9. AAPSAS (AADSACYCL), EC 1.2.1.31, 1.4.1.18
   H+ + H2O + 2,3,4,5-Tetrahydropyridine-2-carboxylate <-> L 2 Aminoadipate 6 semialdehyde  (cytosol)

10. L-aminoadipate-semialdehyde dehydrogenase (NADH) (AASAD3), EC 1.2.1.31
   H2O + NAD+ + L 2 Aminoadipate 6 semialdehyde -> 2 H+ + NADH + L 2 Aminoadipate  (cytosol)
   Genes: WP_027967688.1

11. Glutarate-semialdehyde:NAD+ oxidoreductase (OXPTNDH), EC 1.2.1.20
   H2O + NAD+ + 5-Oxopentanoate -> 2 H+ + NADH + Glutarate  (cytosol)
   Genes: WP_027966264.1 or WP_027967333.1

12. Glutaryl-CoA synthetase (GLCOAS), EC 6.2.1.6
   ATP + CoA + Glutarate -> ADP + Phosphate + Glutaryl-CoA  (cytosol)
   Genes: WP_027967530.1

13. Glutaryl-CoA dehydrogenase (citosol) (GLUTCOADHc), EC 1.3.99.7
   FAD + H+ + Glutaryl-CoA -> Crotonoyl-CoA + CO2 + FADH2  (cytosol)
   Genes: WP_027966995.1

14. Lysine racemase (LYSRC), EC 5.1.1.9
   L-Lysine <-> D-Lysine  (cytosol)

15. 2 Oxoadipatelipoamde 2 oxidoreductase decarboxylating and acceptor succinylating (OXOADLR), EC 1.2.4.2
   H+ + 2 Oxoadipate + Lipoamide -> CO2 + S-Glutaryldihydrolipoamide  (cytosol)
   Genes: WP_027967527.1

16. Glutaryl CoAdihydrolipoamide S succinyltransferase (GLCOASYNT), EC 2.3.1.61
   CoA + S-Glutaryldihydrolipoamide -> Dihydrolipoamide + Glutaryl-CoA  (cytosol)
   Genes: WP_027967526.1